Peptidoglycan recycling in Bradyrhizobium archetypum

Class: Cell wall biogenesis. Proteins placed by automatic annotation (unreviewed entries).

Member: anhydro-N-acetylmuramic acid kinase (EC 2.7.1.170). Genes: anmK (HCN50_17630, A0A7Y4M2S5)
  1,6-anhydro-N-acetyl-beta-muramate + ATP + H2O = N-acetyl-D-muramate 6-phosphate + ADP + H(+) [RHEA:24952]
